1,6-anhydro-N-acetylmuramate degradation in Carnobacterium iners

Class: Amino-sugar metabolism. Proteins placed by automatic annotation (unreviewed entries).

Member: anhydro-N-acetylmuramic acid kinase (EC 2.7.1.170). Genes: anmK (SAMN04488700_0962, A0A1X7MUZ6)
  1,6-anhydro-N-acetyl-beta-muramate + ATP + H2O = N-acetyl-D-muramate 6-phosphate + ADP + H(+) [RHEA:24952]
